EMBL GEMs Chryseobacterium hispalense DSM 25574: Fructose and mannose metabolism
Organism: Chryseobacterium hispalense DSM 25574
3 reactions and 2 genes.
The model file names no subsystems; reactions are grouped by the subsystem or pathway that their identifiers have in BiGG, VMH, KEGG or MetaCyc, so a group may be only a fragment of its pathway.

1. Mannose 1 phosphate guanylyltransferase, EC 2.7.7.13
   GTP + H+ + D-Mannose 1-phosphate -> GDP-D-mannose + Diphosphate  (cytosol)
   Genes: WP_029298035.1

2. L-rhamnose transport via proton symport
   H+ [extracellular space] + L-Rhamnose [extracellular space] -> H+ [cytosol] + L-Rhamnose [cytosol]
   Genes: WP_029293792.1

3. D sorbitol dehydrogenase  D fructose producing, EC 1.1.1.15
   NAD+ + D-Sorbitol -> D-Fructose + H+ + NADH  (cytosol)

Genes: WP_029298035.1, WP_029293792.1